GDP-L-fucose biosynthesis via de novo pathway in Rhodopirellula baltica SH 1

Class: Nucleotide-sugar biosynthesis. Proteins placed by automatic annotation (unreviewed entries).

Sub-pathway: GDP-L-fucose from GDP-alpha-D-mannose
Step 2 of 2: GDP-L-fucose synthase (EC 1.1.1.271). Genes: fcl (RB2521, Q7UVN0)
  GDP-beta-L-fucose + NADP(+) = GDP-4-dehydro-alpha-D-rhamnose + NADPH + H(+) [RHEA:18885]
